Organism: Zea mays Ky21
Source: MaizeGDB_E2P2_Ky21 E2P2 pathway table (computationally predicted pathway/genome database)

Reaction steps:
1. S-adenosyl-L-methionine + O-phosphoethanolamine => H+ + S-adenosyl-L-homocysteine + N-methylethanolamine phosphate (EC 2.1.1.103)
   enzyme: phosphoethanolamine N-methyltransferase, encoded by Zm00031ab047710, Zm00031ab112990, Zm00031ab153260, Zm00031ab154370, Zm00031ab161610, Zm00031ab230920, Zm00031ab232850, Zm00031ab306090, Zm00031ab355050, Zm00031ab360030, Zm00031ab375270, Zm00031ab382300, Zm00031ab457610
2. S-adenosyl-L-methionine + N-methylethanolamine phosphate => H+ + N-dimethylethanolamine phosphate + S-adenosyl-L-homocysteine (EC 2.1.1.103)
   no enzyme is linked to this step in the database
3. H+ + N-dimethylethanolamine phosphate + CTP => CDP-N-dimethylethanolamine + diphosphate (EC 2.7.7)
   no enzyme is linked to this step in the database
4. CDP-N-dimethylethanolamine + a 1,2-diacyl-sn-glycerol => a phosphatidyl-N-dimethylethanolamine + CMP + H+ (EC 2.7.8)
   no enzyme is linked to this step in the database
5. S-adenosyl-L-methionine + a phosphatidyl-N-dimethylethanolamine => a phosphatidylcholine + S-adenosyl-L-homocysteine + H+ (EC 2.1.1.71)
   enzyme: phosphatidyl-N-methylethanolamine N-methyltransferase, encoded by Zm00031ab191460

Genes (14): Zm00031ab047710, Zm00031ab112990, Zm00031ab153260, Zm00031ab154370, Zm00031ab161610, Zm00031ab230920, Zm00031ab232850, Zm00031ab306090, Zm00031ab355050, Zm00031ab360030, Zm00031ab375270, Zm00031ab382300, Zm00031ab457610, Zm00031ab191460

The pathway described above is: phosphatidylcholine biosynthesis IV

Identifier: PWY4FS-4
Pathway class: Phosphatidylcholine Biosynthesis
Evidence in the reference record: experimental
References: PMID 7998981, 16666464, 16666397

Summary (from the reference record of this pathway):
Phosphatidylcholine is one of the major constituents of membrane phospholipids (see superpathway of phospholipid biosynthesis II (plants)). The phosphatidylcholine biosynthetic pathways vary among different organisms. There are at least four alternative routes have been reported in plants. Two additional routes were reported in animals[PMID 438165] and bacteria[PMID 10858449]. 1) The Kennedy pathway (phosphatidylcholine biosynthesis I) depends on choline kinase and on the availability of choline. 2) The second pathway (phosphatidylcholine biosynthesis II) depends on three consecutive N-methylation steps that are carried out on phospho-bases, phosphoethanolamine, phospho-N-methylethanolamine, and phospho-N-dimethylethanolamine. 3) The third pathway (phosphatidylcholine biosynthesis IV) depends on an initial N-methylation with phospho-base phosphoethanolamine, and followed by two downstream N-methylations on phosphatidyl-bases, phosphatidyl-N-methylethanolamine and phosphatidyl-N-dimethylethanolamine. In plants, phosphatidyl-N-methylethanolamine is believed to be derived from CDP-methylethanolamine, whereas in animals, it is a direct methylation product from phosphatidylethanolamine[PMID 438165]. 4) The forth pathway (depicted here) depends on two N-methylations with phospho-base phosphoethanolamine and phospho-N-methylethanolamine, followed by a downstream N-methylation on phosphatidyl-base phosphatidyl-N-dimethylethanolamine. Radio tracer experiments with crude cell extracts suggested such a pathway in carrot[PMID 16666464] and in olive[PMID 7998981].
